DUMP biosynthesis in Alteromonas marina

Class: Pyrimidine metabolism. Proteins placed by automatic annotation (unreviewed entries).

Sub-pathway: dUMP from dCTP (dUTP route)
Step 1 of 2: dCTP deaminase (EC 3.5.4.13). Genes: dcd (RJ41_02535, A0A0B3Y609)
  dCTP + H2O + H(+) = dUTP + NH4(+) [RHEA:22680]
